Glycolysis in Caryophanon tenue

Class: Carbohydrate degradation. Proteins placed by automatic annotation (unreviewed entries).

Sub-pathway: D-glyceraldehyde 3-phosphate and glycerone phosphate from D-glucose
Step 3 of 4: 6-phosphofructokinase (EC 2.7.1.11). Genes: pfkA (A6M13_00450, A0A1C0YMM3)
  beta-D-fructose 6-phosphate + ATP = beta-D-fructose 1,6-bisphosphate + ADP + H(+) [RHEA:16109]

Sub-pathway: D-glyceraldehyde 3-phosphate from glycerone phosphate
Step 1 of 1: triose-phosphate isomerase (EC 5.3.1.1). Genes: tpiA (A6M13_11155, A0A1C0YJ63)
  D-glyceraldehyde 3-phosphate = dihydroxyacetone phosphate [RHEA:18585]

Sub-pathway: pyruvate from D-glyceraldehyde 3-phosphate
Step 2 of 5: phosphoglycerate kinase (EC 2.7.2.3). Genes: pgk (A6M13_11160, A0A1C0YJ25)
  (2R)-3-phosphoglycerate + ATP = (2R)-3-phospho-glyceroyl phosphate + ADP [RHEA:14801]
Step 3 of 5: phosphoglycerate mutase (2,3-diphosphoglycerate-dependent) (EC 5.4.2.11); phosphoglycerate mutase (2,3-diphosphoglycerate-independent) (EC 5.4.2.12). Genes: gpmI (A6M13_11150, A0A1C0YJ33)
  (2R)-2-phosphoglycerate = (2R)-3-phosphoglycerate [RHEA:15901]
Step 4 of 5: phosphopyruvate hydratase (EC 4.2.1.11). Genes: eno (A6M13_11145, A0A1C0YJC6)
  (2R)-2-phosphoglycerate = phosphoenolpyruvate + H2O [RHEA:10164]
Step 5 of 5: pyruvate kinase (EC 2.7.1.40). Genes: A6M13_00455 (A0A1C0YMG9)
  pyruvate + ATP = phosphoenolpyruvate + ADP + H(+) [RHEA:18157]
